Organism: Liquorilactobacillus hordei DSM 19519. Proteins placed by automatic annotation (unreviewed entries).

Sub-pathway: N(2)-acetyl-L-ornithine from L-glutamate
Step 1 of 4: amino-acid N-acetyltransferase (EC 2.3.1.1); glutamate N-acetyltransferase (EC 2.3.1.35). Genes: argJ (FC92_GL002136, A0A0R1MPI9)
  L-glutamate + acetyl-CoA = N-acetyl-L-glutamate + CoA + H(+) [RHEA:24292]
  N(2)-acetyl-L-ornithine + L-glutamate = N-acetyl-L-glutamate + L-ornithine [RHEA:15349]
Step 2 of 4: acetylglutamate kinase (EC 2.7.2.8). Genes: argB (FC92_GL002137, A0A0R1MRM6)
  N-acetyl-L-glutamate + ATP = N-acetyl-L-glutamyl 5-phosphate + ADP [RHEA:14629]
Step 3 of 4: N-acetyl-gamma-glutamyl-phosphate reductase (EC 1.2.1.38). Genes: argC (FC92_GL002135, A0A0R1MH46)
  N-acetyl-L-glutamate 5-semialdehyde + phosphate + NADP(+) = N-acetyl-L-glutamyl 5-phosphate + NADPH + H(+) [RHEA:21588]
Step 4 of 4: acetylornithine transaminase (EC 2.6.1.11). Genes: argD (FC92_GL002138, A0A0R1MMZ7)
  N(2)-acetyl-L-ornithine + 2-oxoglutarate = N-acetyl-L-glutamate 5-semialdehyde + L-glutamate [RHEA:18049]

Sub-pathway: carbamoyl phosphate from bicarbonate
Step 1 of 1: carbamoyl-phosphate synthase (glutamine-hydrolyzing) (EC 6.3.5.5). Genes: carA (FC92_GL000201, A0A0R1MRQ1)
  hydrogencarbonate + L-glutamine + 2 ATP + H2O = carbamoyl phosphate + L-glutamate + 2 ADP + phosphate + 2 H(+) [RHEA:18633]
  L-glutamine + H2O = L-glutamate + NH4(+) [RHEA:15889]
Step 1 of 1: carbamoyl-phosphate synthase (glutamine-hydrolyzing) (EC 6.3.5.5); carbamoyl-phosphate synthase (ammonia) (EC 6.3.4.16). Genes: carB (FC92_GL000202, A0A0R1MGJ9)
  hydrogencarbonate + L-glutamine + 2 ATP + H2O = carbamoyl phosphate + L-glutamate + 2 ADP + phosphate + 2 H(+) [RHEA:18633]
  hydrogencarbonate + NH4(+) + 2 ATP = carbamoyl phosphate + 2 ADP + phosphate + 2 H(+) [RHEA:18029]

Sub-pathway: L-arginine from L-ornithine and carbamoyl phosphate
Step 2 of 3: argininosuccinate synthase (EC 6.3.4.5). Genes: argG (FC92_GL000745, A0A0R1MRN1)
  L-citrulline + L-aspartate + ATP = 2-(N(omega)-L-arginino)succinate + AMP + diphosphate + H(+) [RHEA:10932]
Step 3 of 3: argininosuccinate lyase (EC 4.3.2.1). Genes: argH (FC92_GL000744, A0A0R1ME74)
  2-(N(omega)-L-arginino)succinate = fumarate + L-arginine [RHEA:24020]

Not placed at a step:
Other members. Genes: argR (FC92_GL001362, A0A0R1MIF1), argR (FC92_GL000110, A0A0R1MKA6)

Pathway: L-arginine biosynthesis (amino-acid biosynthesis) in Liquorilactobacillus hordei DSM 19519.
